L-cysteine biosynthesis in Mediterraneibacter faecis

Class: Amino-acid biosynthesis. Proteins placed by automatic annotation (unreviewed entries).

Sub-pathway: L-cysteine from L-serine
Step 1 of 2: serine O-acetyltransferase (EC 2.3.1.30). Genes: GMD21_01080 (A0A844KBT3), cysE (GMD21_05020, A0A844KFB1)
  L-serine + acetyl-CoA = O-acetyl-L-serine + CoA [RHEA:24560]
Step 2 of 2: cysteine synthase (EC 2.5.1.47). Genes: cysK (GMD21_11445, A0A844KFM3)
  O-acetyl-L-serine + hydrogen sulfide = L-cysteine + acetate [RHEA:14829]
